Organism: Zea mays
Source: MapMan bin assignment (PLAZA 5.0)

Stomatal closure signalling (2):
- LOC100273548 (uncharacterized LOC100273548)
- LOC100383756 (Protein arginine N-methyltransferase 1.5)

MapMan bin: External stimuli response > drought
Identifier: 26.5
Parent bin: External stimuli response
Child terms with annotated genes: External stimuli response > drought > stomatal closure signalling (2)
